# DNA damage response > base excision repair (BER) > DNA ligase (LIG1)

Organism: Allium sativum
Source: MapMan bin assignment (PLAZA 5.0)

Genes assigned to this bin (1):
- Asa2G05630

Identifier: 14.5.5
Parent bin: DNA damage response > base excision repair (BER)
